Selenocysteinyl-tRNA(Sec) biosynthesis in Silvimonas terrae

Class: Aminoacyl-tRNA biosynthesis. Proteins placed by automatic annotation (unreviewed entries).

Sub-pathway: L-seryl-tRNA(Sec) from L-serine and tRNA(Sec)
Step 1 of 1: serine--tRNA ligase (EC 6.1.1.11). Genes: serS (HNQ50_000458, A0A840RB33)
  tRNA(Sec) + L-serine + ATP = L-seryl-tRNA(Sec) + AMP + diphosphate + H(+) [RHEA:42580]
  tRNA(Ser) + L-serine + ATP = L-seryl-tRNA(Ser) + AMP + diphosphate + H(+) [RHEA:12292]
